A KEGG organism pathway
Organism: Acetomicrobium mobile (Prokaryotes > Bacteria > Synergistota > Acetomicrobium)
Genes are placed on KEGG's reference pathway by orthology. The organism may not use every step.

[Reaction sequence 1]
Step 1: Phosphatidate => CDP-diacylglycerol. CTP + Phosphatidate <=> Diphosphate + CDP-diacylglycerol (R01799, EC 2.7.7.41). Catalysed by phosphatidate cytidylyltransferase: Anamo_0766.
Step 2: CDP-diacylglycerol => Phosphatidylserine. CDP-diacylglycerol + L-Serine <=> CMP + Phosphatidylserine (R01800, EC 2.7.8.8). Catalysed by CDP-diacylglycerol---serine O-phosphatidyltransferase: Anamo_0169.
Step 3: Phosphatidylserine => Phosphatidylethanolamine. Phosphatidylserine <=> Phosphatidylethanolamine + CO2 (R02055, EC 4.1.1.65). Catalysed by phosphatidylserine decarboxylase: Anamo_0168.

[Further reactions]
sn-Glycerol 3-phosphate <=> Glycerone phosphate. sn-Glycerol 3-phosphate + NAD+ <=> Glycerone phosphate + NADH + H+ (R00842, EC 1.1.1.94). Catalysed by glycerol-3-phosphate dehydrogenase (NAD(P)+): Anamo_0064.
1-Acyl-sn-glycerol 3-phosphate => Phosphatidate. Phosphatidate + CoA <=> 1-Acyl-sn-glycerol 3-phosphate + Acyl-CoA (R02241, EC 2.3.1.51). Catalysed by 1-acyl-sn-glycerol-3-phosphate acyltransferase: Anamo_0958.
sn-Glycerol 3-phosphate <=> Glycerone phosphate. sn-Glycerol 3-phosphate + NADP+ <=> Glycerone phosphate + NADPH + H+ (R00844, EC 1.1.1.94). Catalysed by glycerol-3-phosphate dehydrogenase (NAD(P)+): Anamo_0064.
sn-Glycerol 3-phosphate <=> Glycerone phosphate. sn-Glycerol 3-phosphate + FAD <=> Glycerone phosphate + FADH2 (R00848, EC 1.1.5.3). Catalysed by glycerol-3-phosphate dehydrogenase: Anamo_1731.
sn-Glycerol 3-phosphate => 1-Acyl-sn-glycerol 3-phosphate. Acyl phosphate + sn-Glycerol 3-phosphate <=> 1-Acyl-sn-glycerol 3-phosphate + Orthophosphate (R12241, EC 2.3.1.275). Catalysed by acyl phosphate:glycerol-3-phosphate acyltransferase: Anamo_1543, Anamo_2036.
CDP-diacylglycerol => Phosphatidylglycerophosphate. CDP-diacylglycerol + sn-Glycerol 3-phosphate <=> CMP + Phosphatidylglycerophosphate (R01801, EC 2.7.8.5). Catalysed by CDP-diacylglycerol---glycerol-3-phosphate 3-phosphatidyltransferase: Anamo_0363.
Phosphatidylglycerophosphate => Phosphatidylglycerol. Phosphatidylglycerophosphate + H2O <=> Phosphatidylglycerol + Orthophosphate (R02029, EC 3.1.3.27). Catalysed by phosphatidylglycerophosphatase A: Anamo_1780.
Phosphatidylglycerol => Cardiolipin. 2 Phosphatidylglycerol <=> Cardiolipin + Glycerol (R07390, EC 2.7.8.-). Catalysed by cardiolipin synthase A/B: Anamo_1023.

This pathway is Glycerophospholipid metabolism - Acetomicrobium mobile.
KEGG pathway amo00564
Class: Metabolism > Lipid metabolism

[Modules complete in this genome]
Phosphatidylethanolamine (PE) biosynthesis, PA => PS => PE (M00093)
